L-arginine biosynthesis in Acaryochloris thomasi RCC1774

Class: Amino-acid biosynthesis. Proteins placed by automatic annotation (unreviewed entries).

Sub-pathway: N(2)-acetyl-L-ornithine from L-glutamate
Step 1 of 4: amino-acid N-acetyltransferase (EC 2.3.1.1); glutamate N-acetyltransferase (EC 2.3.1.35). Genes: argJ_1 (C1752_03643, A0A2W1JFD8)
  L-glutamate + acetyl-CoA = N-acetyl-L-glutamate + CoA + H(+) [RHEA:24292]
  N(2)-acetyl-L-ornithine + L-glutamate = N-acetyl-L-glutamate + L-ornithine [RHEA:15349]
Step 2 of 4: acetylglutamate kinase (EC 2.7.2.8). Genes: argB_2 (C1752_06117, A0A2W1JRQ3)
  N-acetyl-L-glutamate + ATP = N-acetyl-L-glutamyl 5-phosphate + ADP [RHEA:14629]
Step 3 of 4: N-acetyl-gamma-glutamyl-phosphate reductase (EC 1.2.1.38). Genes: argC_1 (C1752_03399, A0A2W1JR59)
  N-acetyl-L-glutamate 5-semialdehyde + phosphate + NADP(+) = N-acetyl-L-glutamyl 5-phosphate + NADPH + H(+) [RHEA:21588]
Step 4 of 4: acetylornithine transaminase (EC 2.6.1.11). Genes: argD_1 (C1752_13986, A0A2W1JGP2)
  N(2)-acetyl-L-ornithine + 2-oxoglutarate = N-acetyl-L-glutamate 5-semialdehyde + L-glutamate [RHEA:18049]

Sub-pathway: carbamoyl phosphate from bicarbonate
Step 1 of 1: carbamoyl-phosphate synthase (glutamine-hydrolyzing) (EC 6.3.5.5). Genes: carA_3 (C1752_06651, A0A2W1JK63)
  hydrogencarbonate + L-glutamine + 2 ATP + H2O = carbamoyl phosphate + L-glutamate + 2 ADP + phosphate + 2 H(+) [RHEA:18633]
  L-glutamine + H2O = L-glutamate + NH4(+) [RHEA:15889]
Step 1 of 1: carbamoyl-phosphate synthase (glutamine-hydrolyzing) (EC 6.3.5.5); carbamoyl-phosphate synthase (ammonia) (EC 6.3.4.16). Genes: carB_2 (C1752_04477, A0A2W1JD68)
  hydrogencarbonate + L-glutamine + 2 ATP + H2O = carbamoyl phosphate + L-glutamate + 2 ADP + phosphate + 2 H(+) [RHEA:18633]
  hydrogencarbonate + NH4(+) + 2 ATP = carbamoyl phosphate + 2 ADP + phosphate + 2 H(+) [RHEA:18029]

Sub-pathway: L-arginine from L-ornithine and carbamoyl phosphate
Step 2 of 3: argininosuccinate synthase (EC 6.3.4.5). Genes: argG_1 (C1752_00735, A0A2W1JWK6)
  L-citrulline + L-aspartate + ATP = 2-(N(omega)-L-arginino)succinate + AMP + diphosphate + H(+) [RHEA:10932]
Step 3 of 3: argininosuccinate lyase (EC 4.3.2.1). Genes: argH_1 (C1752_02007, A0A2W1JPU1)
  2-(N(omega)-L-arginino)succinate = fumarate + L-arginine [RHEA:24020]
